MapMan bin: Coenzyme metabolism > tetrapyrrol biosynthesis > protoporphyrin IX formation > coproporphyrinogen III oxidase activities
Species: Asparagus officinalis
Database: MapMan bin assignment (PLAZA 5.0)
Identifier: 7.12.4.2
Parent bin: Coenzyme metabolism > tetrapyrrol biosynthesis > protoporphyrin IX formation
Child terms with annotated genes: Coenzyme metabolism > tetrapyrrol biosynthesis > protoporphyrin IX formation > coproporphyrinogen III oxidase activities > oxygen-dependent coproporphyrinogen III oxidase (HemF) (1); Coenzyme metabolism > tetrapyrrol biosynthesis > protoporphyrin IX formation > coproporphyrinogen III oxidase activities > oxygen-independent coproporphyrinogen III oxidase (HemN) (1)

Coenzyme metabolism > tetrapyrrol biosynthesis > protoporphyrin IX formation > coproporphyrinogen III oxidase activities > oxygen-dependent coproporphyrinogen III oxidase (HemF) (1):
evm.TU.AsparagusV1_08.2473.V1.1

Coenzyme metabolism > tetrapyrrol biosynthesis > protoporphyrin IX formation > coproporphyrinogen III oxidase activities > oxygen-independent coproporphyrinogen III oxidase (HemN) (1):
- evm.TU.AsparagusV1_02.958.V1.1
